Pathway: Pyrimidine metabolism - Halothece sp. PCC 7418
KEGG pathway hao00240
Organism: Halothece sp. PCC 7418 (Prokaryotes > Bacteria > Cyanobacteriota > Halothece)
Projected from a reference pathway through KEGG orthologs, so not all of it need apply to this organism.
Class: Metabolism > Nucleotide metabolism

Pyrimidine ribonucleotide biosynthesis, UMP => UDP/UTP,CDP/CTP (module M00052, complete in this genome):
1. UMP <=> UDP. ATP + UMP <=> ADP + UDP (R00158, EC 2.7.4.22). Catalysed by uridylate kinase: PCC7418_0992.
2. UDP <=> UTP. ATP + UDP <=> ADP + UTP (R00156, EC 2.7.4.6). Catalysed by nucleoside-diphosphate kinase: PCC7418_2748.
3. UTP => CTP. ATP + UTP + Ammonia <=> ADP + Orthophosphate + CTP (R00571, EC 6.3.4.2). Catalysed by CTP synthase: PCC7418_2616. Alternatively: ATP + UTP + L-Glutamine + H2O <=> ADP + Orthophosphate + CTP + L-Glutamate (R00573, EC 6.3.4.2). Catalysed by CTP synthase: PCC7418_2616.
4. CTP <=> CDP. ATP + CDP <=> ADP + CTP (R00570, EC 2.7.4.6). Catalysed by nucleoside-diphosphate kinase: PCC7418_2748.

De novo pyrimidine biosynthesis, glutamine (+ PRPP) => UMP (module M00051, partly present):
1. L-Glutamine => Carbamoyl phosphate. 2 ATP + L-Glutamine + HCO3- + H2O <=> 2 ADP + Orthophosphate + L-Glutamate + Carbamoyl phosphate (R00575, EC 6.3.5.5). Catalysed by carbamoyl-phosphate synthase large subunit: PCC7418_0767; carbamoyl-phosphate synthase small subunit: PCC7418_3578.
2. Carbamoyl phosphate => N-Carbamoyl-L-aspartate. Carbamoyl phosphate + L-Aspartate <=> Orthophosphate + N-Carbamoyl-L-aspartate (R01397, EC 2.1.3.2). Catalysed by aspartate carbamoyltransferase catalytic subunit: PCC7418_3385.
3. N-Carbamoyl-L-aspartate <=> (S)-Dihydroorotate. (S)-Dihydroorotate + H2O <=> N-Carbamoyl-L-aspartate (R01993, EC 3.5.2.3). Catalysed by dihydroorotase: PCC7418_2556, PCC7418_0552.
4. (S)-Dihydroorotate <=> Orotate. (S)-Dihydroorotate + Fumarate <=> Orotate + Succinate (R01867, EC 1.3.98.1). Catalysed by dihydroorotate dehydrogenase (fumarate): PCC7418_0565. Alternatively: (S)-Dihydroorotate + Quinone <=> Orotate + Hydroquinone (R01868, EC 1.3.5.2). Catalysed by dihydroorotate dehydrogenase: PCC7418_2936.
5. Orotate + 5-Phospho-alpha-D-ribose 1-diphosphate <=> Orotidine 5'-phosphate. Orotidine 5'-phosphate + Diphosphate <=> Orotate + 5-Phospho-alpha-D-ribose 1-diphosphate (R01870, EC 2.4.2.10). Catalysed by orotate phosphoribosyltransferase: PCC7418_3714; uridine monophosphate synthetase: PCC7418_2592.
6. Orotidine 5'-phosphate => UMP. Orotidine 5'-phosphate <=> UMP + CO2 (R00965, EC 4.1.1.23). Catalysed by orotidine-5'-phosphate decarboxylase: PCC7418_3201; uridine monophosphate synthetase: PCC7418_2592.

Pyrimidine deoxyribonucleotide biosynthesis, UDP => dTTP (module M00938, partly present):
1. UDP => dUDP. Reaction R02018. No gene is listed for this step.
2. dUDP <=> dUTP. ATP + dUDP <=> ADP + dUTP (R02331, EC 2.7.4.6). Catalysed by nucleoside-diphosphate kinase: PCC7418_2748.
3. dUTP => dUMP. Reaction R02100. No gene is listed for this step.
4. dUMP => dTMP. 5,10-Methylenetetrahydrofolate + dUMP + NADPH + H+ <=> Tetrahydrofolate + dTMP + NADP+ (R06613, EC 2.1.1.148). Catalysed by thymidylate synthase (FAD): PCC7418_3383.
5. dTMP => dTDP. ATP + dTMP <=> ADP + dTDP (R02094, EC 2.7.4.9). Catalysed by dTMP kinase: PCC7418_2236.
6. dTDP <=> dTTP. ATP + dTDP <=> ADP + dTTP (R02093, EC 2.7.4.6). Catalysed by nucleoside-diphosphate kinase: PCC7418_2748.

Further reactions:
  3-Oxopropanoate => 3-Hydroxypropanoate. 3-Hydroxypropanoate + NADP+ <=> 3-Oxopropanoate + NADPH + H+ (R09289, EC 1.1.1.-). Catalysed by 3-hydroxy acid dehydrogenase / malonic semialdehyde reductase: PCC7418_2142.
  Uracil => UMP. UMP + Diphosphate <=> Uracil + 5-Phospho-alpha-D-ribose 1-diphosphate (R00966, EC 2.4.2.9). Catalysed by uracil phosphoribosyltransferase: PCC7418_3749; pyrimidine operon attenuation protein / uracil phosphoribosyltransferase: PCC7418_0234.
  UMP => Uridine. UMP + H2O <=> Uridine + Orthophosphate (R00963, EC 3.1.3.5). Catalysed by 5'/3'-nucleotidase: PCC7418_0401, PCC7418_3725; 2',3'-cyclic-nucleotide 2'-phosphodiesterase / 3'-nucleotidase / 5'-nucleotidase: PCC7418_0077.
  dUMP => dUDP. ATP + dUMP <=> ADP + dUDP (R02098, EC 2.7.4.9). Catalysed by dTMP kinase: PCC7418_2236.
  dUMP => Deoxyuridine. dUMP + H2O <=> Deoxyuridine + Orthophosphate (R02102, EC 3.1.3.5). Catalysed by 5'/3'-nucleotidase: PCC7418_0401, PCC7418_3725; 2',3'-cyclic-nucleotide 2'-phosphodiesterase / 3'-nucleotidase / 5'-nucleotidase: PCC7418_0077.
  dTMP => Thymidine. dTMP + H2O <=> Thymidine + Orthophosphate (R01569, EC 3.1.3.5). Catalysed by 5'/3'-nucleotidase: PCC7418_0401, PCC7418_3725; 2',3'-cyclic-nucleotide 2'-phosphodiesterase / 3'-nucleotidase / 5'-nucleotidase: PCC7418_0077.
  dTTP => dTMP. dTTP + H2O <=> dTMP + Diphosphate (R11323, EC 3.6.1.-). Catalysed by nucleoside triphosphate pyrophosphatase: PCC7418_2284.
  UTP => UMP. UTP + H2O <=> UMP + Diphosphate (R00662, EC 3.6.1.-). Catalysed by nucleoside triphosphate pyrophosphatase: PCC7418_2284.
  UTP => dUTP. dUTP + Thioredoxin disulfide + H2O <=> UTP + Thioredoxin (R02023, EC 1.17.4.2). Catalysed by ribonucleotide reductase, class II: PCC7418_0282.
  CTP => CMP. CTP + H2O <=> CMP + Diphosphate (R00515, EC 3.6.1.-). Catalysed by nucleoside triphosphate pyrophosphatase: PCC7418_2284.
  CMP => Cytidine. CMP + H2O <=> Cytidine + Orthophosphate (R00511, EC 3.1.3.5). Catalysed by 5'/3'-nucleotidase: PCC7418_0401, PCC7418_3725; 2',3'-cyclic-nucleotide 2'-phosphodiesterase / 3'-nucleotidase / 5'-nucleotidase: PCC7418_0077.
  CMP <=> CDP. ATP + CMP <=> ADP + CDP (R00512, EC 2.7.4.25). Catalysed by pantoate ligase / CMP/dCMP kinase: PCC7418_0169.
  dCDP <=> dCTP. ATP + dCDP <=> ADP + dCTP (R02326, EC 2.7.4.6). Catalysed by nucleoside-diphosphate kinase: PCC7418_2748.
  dCMP => Deoxycytidine. dCMP + H2O <=> Deoxycytidine + Orthophosphate (R01664, EC 3.1.3.5). Catalysed by 5'/3'-nucleotidase: PCC7418_0401, PCC7418_3725; 2',3'-cyclic-nucleotide 2'-phosphodiesterase / 3'-nucleotidase / 5'-nucleotidase: PCC7418_0077.
  dCMP <=> dCDP. ATP + dCMP <=> ADP + dCDP (R01665, EC 2.7.4.25). Catalysed by pantoate ligase / CMP/dCMP kinase: PCC7418_0169.
  2'-Deoxy-5-hydroxymethylcytidine-5'-diphosphate => 2'-Deoxy-5-hydroxymethylcytidine-5'-triphosphate. 2'-Deoxy-5-hydroxymethylcytidine-5'-diphosphate + ATP <=> 2'-Deoxy-5-hydroxymethylcytidine-5'-triphosphate + ADP (R00139, EC 2.7.4.6). Catalysed by nucleoside-diphosphate kinase: PCC7418_2748.
  CTP => dCTP. dCTP + Thioredoxin disulfide + H2O <=> CTP + Thioredoxin (R02022, EC 1.17.4.2). Catalysed by ribonucleotide reductase, class II: PCC7418_0282.
  2',3'-Cyclic UMP => 3'-UMP. 2',3'-Cyclic UMP + H2O <=> 3'-UMP (R03538, EC 3.1.4.16). Catalysed by 2',3'-cyclic-nucleotide 2'-phosphodiesterase / 3'-nucleotidase / 5'-nucleotidase: PCC7418_0077.
  3'-UMP => Uridine. 3'-UMP + H2O <=> Uridine + Orthophosphate (R01877, EC 3.1.3.6). Catalysed by 5'/3'-nucleotidase: PCC7418_0401, PCC7418_3725; 2',3'-cyclic-nucleotide 2'-phosphodiesterase / 3'-nucleotidase / 5'-nucleotidase: PCC7418_0077.
  2',3'-Cyclic CMP => 3'-CMP. 2',3'-Cyclic CMP + H2O <=> 3'-CMP (R03929, EC 3.1.4.16). Catalysed by 2',3'-cyclic-nucleotide 2'-phosphodiesterase / 3'-nucleotidase / 5'-nucleotidase: PCC7418_0077.
  3'-CMP => Cytidine. 3'-CMP + H2O <=> Cytidine + Orthophosphate (R02370, EC 3.1.3.6). Catalysed by 5'/3'-nucleotidase: PCC7418_0401, PCC7418_3725; 2',3'-cyclic-nucleotide 2'-phosphodiesterase / 3'-nucleotidase / 5'-nucleotidase: PCC7418_0077.

Modules complete in this genome:
  Pyrimidine ribonucleotide biosynthesis, UMP => UDP/UTP,CDP/CTP (M00052)
